# RNA biosynthesis > RNA polymerase II-dependent transcription > transcription co-activation > MEDIATOR complex > regulatory kinase module > component MED12

Organism: Lolium perenne
Source: MapMan bin assignment (PLAZA 5.0)

Genes assigned to this bin (1):
- V3.Lp_chr4_0G28164

Identifier: 15.3.4.4.4.1
Parent bin: RNA biosynthesis > RNA polymerase II-dependent transcription > transcription co-activation > MEDIATOR complex > regulatory kinase module
